Organism: Aspergillus mulundensis. Proteins placed by automatic annotation (unreviewed entries).

Sub-pathway: dUMP from dCTP (dUTP route)
Step 2 of 2: dUTP diphosphatase (EC 3.6.1.23). Genes: DSM5745_08336 (A0A3D8R9W5)
  dUTP + H2O = dUMP + diphosphate + H(+) [RHEA:10248]

Pathway: dUMP biosynthesis (pyrimidine metabolism) in Aspergillus mulundensis.
